Alanine, aspartate and glutamate metabolism in Haemonchus contortus
Subsystem of Haecon_GEMv03_fromWorm (haecon-GEM), a genome-scale metabolic model of Haemonchus contortus. It holds 26 reactions and 18 genes.

1. L-glutamate:NAD+ oxidoreductase (deaminating), EC 1.4.1.3
   AKG + 2 H+ + NADH + NH3 <-> glutamate + H2O + NAD+  (mitochondria)
   Genes: V3C99_009365
   Evidence: PMID 11254391, 3377777

2. L-glutamate:NADP+ oxidoreductase (deaminating), EC 1.4.1.3
   AKG + 2 H+ + NADPH + NH3 <-> glutamate + H2O + NADP+  (mitochondria)
   Genes: V3C99_009365
   Evidence: PMID 11254391, 3377777

3. L-Aspartate:2-oxoglutarate aminotransferase, EC 2.6.1.1
   AKG + aspartate <-> glutamate + OAA  (mitochondria)
   Genes: V3C99_004410
   Evidence: PMID 3207426, 7499788, 7719646

4. L-Alanine:2-oxoglutarate aminotransferase, EC 2.6.1.2
   AKG + alanine <-> glutamate + pyruvate  (mitochondria)
   Genes: V3C99_005702 or V3C99_005703
   Evidence: PMID 15663181, 2088925, 454616

5. 4-aminobutanoate:2-oxoglutarate aminotransferase, EC 2.6.1.19
   4-aminobutyrate + AKG <-> glutamate + succinate semialdehyde  (mitochondria)
   Genes: V3C99_008139

6. succinate-semialdehyde:NADP+ oxidoreductase, EC 1.2.1.16
   H2O + NADP+ + succinate semialdehyde -> 2 H+ + NADPH + succinate  (mitochondria)
   Genes: V3C99_013570
   Evidence: PMID 4066712, 7814412

7. succinate-semialdehyde:NAD+ oxidoreductase, EC 1.2.1.24, 1.2.1.16
   H2O + NAD+ + succinate semialdehyde -> 2 H+ + NADH + succinate  (mitochondria)
   Genes: V3C99_010943
   Evidence: PMID 3190233, 656447, 7616245, 7814412

8. Formation of 4-Hydroxy-Butyrate, EC 2.3.1.9
   H+ + NADH + succinate semialdehyde -> NAD+ + 4-Hydroxy-Butyrate  (mitochondria)
   Evidence: PMID 9553943, 3126356

9. (S)-1-pyrroline-5-carboxylate:NAD+ oxidoreductase, EC 1.5.1.12
   1-pyrroline-5-carboxylate + 2 H2O + NAD+ -> glutamate + H+ + NADH  (mitochondria)
   Genes: V3C99_012772

10. L-asparagine amidohydrolase, EC 3.4.19.5
   asparagine + H2O -> aspartate + H+ + NH3  (mitochondria)
   Genes: V3C99_015056

11. 3-sulfino-L-alanine:2-oxoglutarate aminotransferase, EC 2.6.1.1, 2.6.1.7
   3-sulfinoalanine + AKG + H+ -> 3-sulfinylpyruvic acid + glutamate  (mitochondria)
   Genes: V3C99_004410

12. glutathione:NADP+ oxidoreductase, EC 1.8.1.7
   GSSG + H+ + NADPH -> 2 GSH + NADP+  (mitochondria)
   Genes: V3C99_004385
   Evidence: PMID 10708558, 10781871, 1154381, 12821209, 237922, 3003504, 31912, 4380255, 6170346, 8981046, 9621574

13. L-glutamine amidohydrolase, EC 3.5.1.2, 3.5.1.38
   glutamine + H2O -> glutamate + H+ + NH3  (mitochondria)
   Genes: V3C99_013172 or V3C99_013305
   Evidence: PMID 11015561, 11130979, 17267261, 6704422

14. glutathione:NADP+ oxidoreductase, EC 1.8.1.7
   GSSG + H+ + NADPH -> 2 GSH + NADP+  (cytosol)
   Genes: V3C99_004385
   Evidence: PMID 10708558, 10781871, 1154381, 12821209, 237922, 3003504, 31912, 4380255, 6170346, 8981046, 9621574

15. L-tyrosine:2-oxoglutarate aminotransferase, EC 2.6.1.5, 2.6.1.57, 2.6.1.1
   AKG + tyrosine -> 4-hydroxyphenylpyruvate + glutamate  (mitochondria)
   Genes: V3C99_004410 or V3C99_009466

16. MAR06970, EC 2.6.1.2
   (S)-2-aminobutanoate + AKG <-> 2-oxobutyrate + glutamate  (cytosol)
   Genes: V3C99_005702 or V3C99_005703
   Evidence: PMID 6820415

17. L-Aspartate:2-oxoglutarate aminotransferase, EC 2.6.1.1
   AKG + aspartate <-> glutamate + OAA  (cytosol)
   Genes: V3C99_016521
   Evidence: PMID 3207426, 7499788, 7719646

18. L-Glutamate:ammonia ligase (ADP-forming), EC 6.3.1.2
   ATP + glutamate + NH3 -> ADP + glutamine + Pi  (cytosol)
   Genes: V3C99_010370
   Evidence: PMID 11080211, 1356223, 14583610, 16213501, 7595668, 8838581, 9053810

19. L-glutamine amidohydrolase, EC 3.5.1.2, 3.5.1.38
   glutamine + H2O -> glutamate + H+ + NH3  (cytosol)
   Genes: V3C99_013305
   Evidence: PMID 11015561, 11130979, 17267261, 6704422

20. L-Alanine:2-oxoglutarate aminotransferase, EC 2.6.1.2
   AKG + alanine <-> glutamate + pyruvate  (cytosol)
   Genes: V3C99_005702 or V3C99_005703
   Evidence: PMID 15663181, 2088925, 454616

21. L-glutamate 1-carboxy-lyase (4-aminobutanoate-forming), EC 4.1.1.15
   glutamate + H+ -> 4-aminobutyrate + CO2  (cytosol)
   Genes: V3C99_002357

22. L-aspartate:L-glutamine amido-ligase (AMP-forming), EC 6.3.5.4
   aspartate + ATP + glutamine + H2O -> AMP + asparagine + glutamate + H+ + PPi  (cytosol)
   Genes: V3C99_014990
   Evidence: PMID 4216348

23. L-asparagine amidohydrolase, EC 3.5.1.1, 3.5.1.38
   asparagine + H2O -> aspartate + H+ + NH3  (cytosol)
   Genes: V3C99_015056
   Evidence: PMID 4311065, 4894450

24. alanine racemase
   D-alanine <-> alanine  (cytosol)

25. MAR20071, EC 4.3.2.8
   epsilon-(gamma-L-Glutamyl)-L-lysine -> 5-oxoproline + lysine  (cytosol)
   Genes: V3C99_000423

26. MAR20072, EC 4.3.2.8
   epsilon-(gamma-L-Glutamyl)-L-lysine -> lysine + 5-oxoproline  (nucleus)
   Genes: V3C99_000423

Genes: V3C99_009365, V3C99_012772, V3C99_004410, V3C99_016521, V3C99_015056, V3C99_004385, V3C99_010370, V3C99_013172, V3C99_013305, V3C99_005702, V3C99_005703, V3C99_014990, V3C99_013570, V3C99_002357, V3C99_008139, V3C99_009466, V3C99_010943, V3C99_000423